Organism: Streptomyces chartreusis NRRL 3882. Proteins placed by automatic annotation (unreviewed entries).

Sub-pathway: D-ribose 5-phosphate from beta-D-ribopyranose
Step 1 of 2: D-ribose pyranase (EC 5.4.99.62). Genes: rbsD (SCNRRL3882_5155, A0A2N9BEC2)
  beta-D-ribopyranose = beta-D-ribofuranose [RHEA:25432]
Step 2 of 2: ribokinase (EC 2.7.1.15). Genes: rbsK_2 (SCNRRL3882_5156, A0A2N9BED1)
  D-ribose + ATP = D-ribose 5-phosphate + ADP + H(+) [RHEA:13697]

Pathway: D-ribose degradation (carbohydrate metabolism) in Streptomyces chartreusis NRRL 3882.
